# Cellular respiration > glycolysis

Organism: Zoysia japonica ssp. nagirizaki
Source: MapMan bin assignment (PLAZA 5.0)

Cellular respiration > glycolysis > cytosolic glycolysis (23):
Zjn_sc00011.1.g02740.1.sm.mkhc, Zjn_sc00008.1.g05620.1.sm.mk, Zjn_sc00043.1.g02920.1.sm.mkhc, Zjn_sc00008.1.g02980.1.sm.mkhc, Zjn_sc00037.1.g03700.1.sm.mkhc, Zjn_sc00034.1.g03900.1.sm.mkhc, Zjn_sc00035.1.g01970.1.am.mkhc, Zjn_sc00022.1.g03300.1.sm.mkhc, Zjn_sc00009.1.g03420.1.sm.mkhc, Zjn_sc00011.1.g04360.1.sm.mkhc, Zjn_sc00007.1.g06860.1.sm.mkhc, Zjn_sc00131.1.g00190.1.sm.mkhc, Zjn_sc00023.1.g06610.1.sm.mkhc, Zjn_sc00026.1.g02360.1.sm.mkhc, Zjn_sc00004.1.g13530.1.sm.mkhc, Zjn_sc00015.1.g02110.1.sm.mkhc, Zjn_sc00093.1.g00310.1.sm.mkhc, Zjn_sc00129.1.g00060.1.sm.mkhc, Zjn_sc00069.1.g01840.1.sm.mk, Zjn_sc00067.1.g01260.1.am.mkhc, Zjn_sc00132.1.g00650.1.sm.mkhc, Zjn_sc00003.1.g01870.1.sm.mk, Zjn_sc00005.1.g05870.1.sm.mkhc

Cellular respiration > glycolysis > methylglyoxal degradation (7):
Zjn_sc00063.1.g00250.1.sm.mkhc, Zjn_sc00004.1.g13100.1.sm.mkhc, Zjn_sc00050.1.g02160.1.sm.mkhc, Zjn_sc00003.1.g01390.1.sm.mkhc, Zjn_sc00047.1.g00830.1.am.mk, Zjn_sc00042.1.g01630.1.sm.mkhc, Zjn_sc00112.1.g00490.1.sm.mkhc

Identifier: 2.1
Parent bin: Cellular respiration
Child terms with annotated genes: Cellular respiration > glycolysis > cytosolic glycolysis (23); Cellular respiration > glycolysis > methylglyoxal degradation (7)
